# Monobactam biosynthesis - Synechocystis sp. PCC 6803
KEGG pathway syn00261
Organism: Synechocystis sp. PCC 6803 (Prokaryotes > Bacteria > Cyanobacteriota > Synechocystis)
Genes are placed on KEGG's reference pathway by orthology. The organism may not use every step.
Class: Metabolism > Biosynthesis of other secondary metabolites

Monobactams are beta-lactam antibiotics containing a monocyclic beta-lactam nucleus, which is structurally different from penicillin and cephalosporin core structures with another fused ring. This diagram shows biosynthesis of nocardicin A, a naturally occurring monobactam, via the pentapeptide formed by condensation of L-4-hydroxyphenylglycine (L-pHPG), L-arginine and L-serine. Other naturally occurring monobactams are also shown but the biosynthetic pathway is not yet fully characterized. Sulfazecin and other 3-aminomonobactamic acid derivatives are derived from serine or threonine, and tabtoxinine-beta-lactam is a phytotoxin. Aztreonam, a synthetic monobactam originally isolated as SQ 26,180 from Chromobacterium violaceum, is the first clinically used monobactam.

## Reactions
* L-Aspartate => 4-Phospho-L-aspartate. ATP + L-Aspartate <=> ADP + 4-Phospho-L-aspartate (R00480, EC 2.7.2.4). Catalysed by aspartate kinase: lysC (slr0657).
* Sulfate => Adenylyl sulfate. ATP + Sulfate <=> Diphosphate + Adenylyl sulfate (R00529, EC 2.7.7.4). Catalysed by sulfate adenylyltransferase: met3 (slr1165).
* Pyruvate + L-Aspartate 4-semialdehyde => (2S,4S)-4-Hydroxy-2,3,4,5-tetrahydrodipicolinate. L-Aspartate 4-semialdehyde + Pyruvate <=> (2S,4S)-4-Hydroxy-2,3,4,5-tetrahydrodipicolinate + H2O (R10147, EC 4.3.3.7). Catalysed by 4-hydroxy-tetrahydrodipicolinate synthase: dapA (slr0550).
* (2S,4S)-4-Hydroxy-2,3,4,5-tetrahydrodipicolinate => 2,3,4,5-Tetrahydrodipicolinate. 2,3,4,5-Tetrahydrodipicolinate + NAD+ + H2O <=> (2S,4S)-4-Hydroxy-2,3,4,5-tetrahydrodipicolinate + NADH + H+ (R04198, EC 1.17.1.8). Catalysed by 4-hydroxy-tetrahydrodipicolinate reductase: dapB (sll1058).
* (2S,4S)-4-Hydroxy-2,3,4,5-tetrahydrodipicolinate => 2,3,4,5-Tetrahydrodipicolinate. 2,3,4,5-Tetrahydrodipicolinate + NADP+ + H2O <=> (2S,4S)-4-Hydroxy-2,3,4,5-tetrahydrodipicolinate + NADPH + H+ (R04199, EC 1.17.1.8). Catalysed by 4-hydroxy-tetrahydrodipicolinate reductase: dapB.

## Other genes on the map
* asd (slr0549): aspartate beta-semialdehyde dehydrogenese [K00133; EC 1.2.1.11]
